Clusters of the STRING functional association network
Organism: Pseudoalteromonas lipolytica
Each line gives the genes, then the name.

truD, rsfS, KPM84055.1, rlmB, engB -> GTP binding domain, and rRNA 2-O-methylation
KPM85484.1, KPM84862.1, KPM84866.1, KPM83785.1, KPM81823.1, KPM81824.1, KPM81825.1 -> Mixed, incl. FlgO domain, and PilZ domain
KPM85265.1, KPM85268.1, KPM85538.1, KPM84658.1, KPM84709.1, KPM84301.1, KPM83767.1, KPM83910.1, KPM82753.1, KPM82816.1, KPM79666.1 -> Mixed, incl. Protein of unknown function DUF2884, and Acetyltransferase (GNAT) domain
KPM85268.1, KPM85538.1, KPM84301.1, KPM83910.1, KPM82753.1, KPM82816.1 -> Mixed, incl. Acetyltransferase (GNAT) domain, and Protein of unknown function DUF2884
KPM85265.1, KPM84658.1, KPM84709.1, KPM83767.1, KPM79666.1 -> Mixed, incl. Protein of unknown function DUF3718, and Protein of unknown function DUF2884
KPM83602.1, KPM83603.1, mfd, KPM83605.1, KPM83606.1, KPM83639.1 -> Mixed, incl. BamE-like, and UvrB, interaction domain
KPM83442.1, KPM83627.1, KPM83443.1, KPM83444.1, KPM83445.1 -> Mixed, incl. Alanine transport, and Chromosome segregation
fadR, KPM84145.1, rraB, KPM83897.1, KPM83939.1, yihI, KPM83507.1, syd, seqA, KPM82721.1, KPM82722.1, KPM82723.1, KPM82724.1, fur, mutH, KPM78473.1, aceK-2, KPM78475.1, KPM78476.1, KPM78477.1, KPM78478.1 -> Mixed, incl. Repressor, and Enzyme regulator activity
fadR, KPM84145.1, rraB, KPM83897.1, KPM83939.1, yihI, KPM83507.1, syd, mutH, KPM78473.1, aceK-2, KPM78475.1, KPM78476.1, KPM78477.1, KPM78478.1 -> Mixed, incl. Enzyme regulator activity, and Regulation of cellular component organization
rraB, KPM83897.1, KPM83507.1, syd, mutH -> Mixed, incl. RraB-like superfamily, and Negative regulation of cellular component organization
KPM78473.1, aceK-2, KPM78475.1, KPM78476.1, KPM78477.1, KPM78478.1 -> Mixed, incl. Isocitrate dehydrogenase kinasephosphatase, and HTH-type transcriptional regulator YidZ, PBP2 domain
seqA, KPM82721.1, KPM82722.1, KPM82723.1, KPM82724.1 -> Mixed, incl. Flavodoxin, long chain, and Epoxide hydrolase-like
KPM85460.1, rhlE, rrmJ, KPM80760.1, yebU -> ATP-dependent RNA helicase DEAD-box, conserved site, and FtsJ-like methyltransferase
KPM84630.1, KPM84631.1, KPM84632.1, rlmL, zapC -> Mixed, incl. THUMP domain, and Valyl-tRNA synthetase, tRNA-binding arm superfamily
KPM82710.1, KPM82711.1, KPM82712.1, KPM82713.1, KPM82714.1 -> Mixed, incl. Peptidase family M28, and ABC-2 family transporter protein
KPM85347.1, KPM85349.1, KPM85352.1, KPM85353.1, KPM85354.1, KPM85431.1, KPM85432.1, KPM84706.1, KPM84738.1, KPM84739.1, KPM84740.1, KPM84920.1, KPM85138.1, KPM84456.1, KPM84538.1, KPM84539.1, KPM84043.1, KPM84049.1, KPM84053.1, KPM84054.1, KPM83657.1, KPM83702.1, KPM83703.1, KPM83704.1, KPM83773.1, KPM83803.1, KPM83887.1, KPM83962.1, KPM83496.1, KPM83497.1, KPM83498.1, KPM83499.1, KPM83632.1, KPM83328.1, KPM82888.1, KPM82958.1, KPM83003.1, KPM82684.1, KPM82486.1, KPM82487.1, KPM82488.1, KPM82489.1, KPM82398.1, KPM81736.1, KPM77281.1, KPM76492.1, KPM76498.1 -> Mostly uncharacterized, incl. Glycosaminoglycan binding, and Pilus assembly
KPM85431.1, KPM85432.1, KPM84706.1, KPM84920.1, KPM85138.1, KPM84043.1, KPM84049.1, KPM84053.1, KPM84054.1, KPM83702.1, KPM83703.1, KPM83704.1, KPM83773.1, KPM83803.1, KPM83887.1, KPM83962.1, KPM83496.1, KPM83497.1, KPM83498.1, KPM83499.1, KPM83632.1, KPM82888.1, KPM82958.1, KPM83003.1, KPM82684.1, KPM76498.1 -> Mostly uncharacterized, incl. Bacterial inner membrane protein, and Peptidoglycan binding
KPM85431.1, KPM84706.1, KPM84920.1, KPM85138.1, KPM84043.1, KPM84049.1, KPM83773.1, KPM83803.1, KPM83887.1, KPM83962.1, KPM83496.1, KPM83497.1, KPM83498.1, KPM83499.1, KPM83632.1, KPM82888.1, KPM82958.1, KPM83003.1, KPM82684.1, KPM76498.1 -> Mostly uncharacterized, incl. Peptidoglycan binding, and Urocanate hydratase activity
KPM85431.1, KPM84706.1, KPM84920.1, KPM84043.1, KPM84049.1, KPM83773.1, KPM83803.1, KPM83887.1, KPM82888.1, KPM82958.1, KPM83003.1, KPM76498.1 -> Mixed, incl. Peptidoglycan binding, and Urocanate hydratase activity
KPM84706.1, KPM84920.1, KPM84043.1, KPM83803.1, KPM83887.1, KPM82888.1 -> Mixed, incl. Peptidoglycan binding, and Integrase activity
KPM83496.1, KPM83497.1, KPM83498.1, KPM83499.1, KPM83632.1 -> Mixed, incl. Periplasmic side of cell outer membrane, and EamA domain
KPM85347.1, KPM85349.1, KPM84738.1, KPM84739.1, KPM84740.1, KPM84456.1, KPM84538.1, KPM84539.1, KPM83657.1, KPM83328.1, KPM82486.1, KPM82487.1, KPM82488.1, KPM82489.1, KPM81736.1, KPM77281.1, KPM76492.1 -> Mixed, incl. Curli production assembly/transport component CsgG, and Pilus assembly
KPM84738.1, KPM84739.1, KPM84740.1, KPM84456.1, KPM83657.1, KPM83328.1, KPM81736.1 -> Mixed, incl. Na(+)/H(+) antiporter NhaD-like, and methionine-R-sulfoxide reductase activity
KPM82486.1, KPM82487.1, KPM82488.1, KPM82489.1, KPM76492.1 -> Pilus assembly, and Helix_turn_helix, Lux Regulon
KPM78507.1, KPM78508.1, trmA, KPM76894.1, murI -> Mixed, incl. Asp/Glu racemase, and (Uracil-5)-methyltransferase family
KPM85032.1, ftsZ-2, KPM82805.1, KPM82806.1, ligA, zipA, KPM82811.1, KPM82812.1, KPM82813.1, KPM82814.1, KPM82815.1, slmA -> Mixed, incl. DNA ligase activity, and Cell division site
KPM85032.1, ftsZ-2, KPM82805.1, KPM82806.1, ligA, zipA, slmA -> Mixed, incl. DNA ligase activity, and Protein polymerization
KPM84859.1, nnrD, pnp, deaD, rhlB, rne, KPM76503.1 -> RNA catabolic process, and Phosphomethylpyrimidine kinase
KPM82811.1, KPM82812.1, KPM82813.1, KPM82814.1, KPM82815.1 -> Mixed, incl. Phosphoenolpyruvate-protein phosphotransferase activity, and Pseudouridine synthase, RluA-like, conserved site
KPM85578.1, KPM85253.1, KPM83770.1, rapA, KPM83471.1 -> Mixed, incl. AAA domain, and SNF2, N-terminal
KPM85370.1, KPM85371.1, KPM85372.1, KPM83675.1, parC, KPM83731.1, parE, KPM83733.1, KPM83734.1, KPM83735.1, KPM83736.1, lpxL, KPM83739.1, slyX -> Mixed, incl. DNA topoisomerase, type IIA-like domain superfamily, and HIT domain
parC, KPM83731.1, parE, KPM83733.1, KPM83734.1, KPM83735.1, KPM83736.1 -> Mixed, incl. DNA topoisomerase, type IIA-like domain superfamily, and Glucose/Sorbosone dehydrogenase
KPM85370.1, KPM85371.1, KPM85372.1, KPM83675.1, slyX -> Mixed, incl. HIT domain, and Organelle inner membrane
KPM85404.1, KPM85405.1, KPM83135.1, KPM83136.1, KPM83137.1 -> Mixed, incl. Thylakoid
KPM84475.1, KPM83492.1, KPM83493.1, KPM83494.1, KPM78518.1 -> Mixed, incl. DTW domain-containing protein DTWD2/TAPT, and MAPEG family
KPM82777.1, KPM82778.1, KPM82779.1, KPM82780.1, KPM82781.1, KPM82782.1 -> Mixed, incl. Histone deacetylase 11, and Sulfur amino acid transmembrane transporter activity
KPM83583.1, KPM83584.1, KPM81371.1, KPM81292.1, KPM81321.1, KPM81322.1 -> Mixed, incl. MatE, and NodB homology domain
KPM81782.1, KPM81783.1, KPM81784.1, KPM81787.1, KPM81848.1, KPM81788.1 -> Mixed, incl. Cell death, and Conserved TM helix
KPM84830.1, KPM84831.1, KPM84832.1, KPM84833.1, KPM84834.1, cmoA, cmoB, KPM84838.1, KPM83758.1, KPM83319.1, KPM83320.1, KPM83321.1, KPM83322.1, KPM83323.1, KPM83324.1, KPM83325.1, KPM83326.1 -> Mixed, incl. Von Willebrand factor A-like domain superfamily, and tRNA wobble uridine modification
KPM84834.1, cmoA, cmoB, KPM84838.1, KPM83758.1 -> tRNA wobble uridine modification, and External side of plasma membrane
